Organism: Streptomyces liangshanensis. Proteins placed by automatic annotation (unreviewed entries).

Sub-pathway: carbamoyl phosphate from L-arginine
Step 1 of 2: arginine deiminase (EC 3.5.3.6). Genes: arcA (HA039_07330, A0A6G9GV83)
  L-arginine + H2O = L-citrulline + NH4(+) [RHEA:19597]

Pathway: L-arginine degradation via ADI pathway (amino-acid degradation) in Streptomyces liangshanensis.
